Phosphatidylethanolamine biosynthesis in Nitrincola tibetensis

Class: Phospholipid metabolism. Proteins placed by automatic annotation (unreviewed entries).

Sub-pathway: phosphatidylethanolamine from CDP-diacylglycerol
Step 2 of 2: phosphatidylserine decarboxylase (EC 4.1.1.65). Genes: psd (DN062_14315, A0A364NJM1)
  a 1,2-diacyl-sn-glycero-3-phospho-L-serine + H(+) = a 1,2-diacyl-sn-glycero-3-phosphoethanolamine + CO2 [RHEA:20828]
